Organism: Oryza brachyantha
Source: MapMan bin assignment (PLAZA 5.0)

Genes assigned to this bin (1):
- LOC102707833 (protein OSB2, chloroplastic-like)

MapMan bin: RNA biosynthesis > organelle machinery > RNA polymerase activities > plastid-encoded RNA polymerase (PEP) complex > regulatory co-factor components > component TAC9
Identifier: 15.6.1.2.3.3
Parent bin: RNA biosynthesis > organelle machinery > RNA polymerase activities > plastid-encoded RNA polymerase (PEP) complex > regulatory co-factor components
